1,4-dihydroxy-2-naphthoate biosynthesis in Bradyrhizobium lablabi

Class: Quinol/quinone metabolism. Proteins placed by automatic annotation (unreviewed entries).

Sub-pathway: 1,4-dihydroxy-2-naphthoate from chorismate
Step 6 of 7: 1,4-dihydroxy-2-naphthoyl-CoA synthase (EC 4.1.3.36). Genes: menB (CQ14_19705, A0A0R3N6U2)
  2-succinylbenzoyl-CoA + H(+) = 1,4-dihydroxy-2-naphthoyl-CoA + H2O [RHEA:26562]
